Prephenate biosynthesis in Nocardia panacis

Class: Metabolic intermediate biosynthesis. Proteins placed by automatic annotation (unreviewed entries).

Other members. Genes: aroQ (D5S18_12715, A0A3A4JZV0)
